Phosphatidylethanolamine biosynthesis in Arenimonas composti TR7-09 = DSM 18010

Class: Phospholipid metabolism. Proteins placed by automatic annotation (unreviewed entries).

Sub-pathway: phosphatidylethanolamine from CDP-diacylglycerol
Step 2 of 2: phosphatidylserine decarboxylase (EC 4.1.1.65). Genes: psd (P873_09300, A0A091BAP3)
  a 1,2-diacyl-sn-glycero-3-phospho-L-serine + H(+) = a 1,2-diacyl-sn-glycero-3-phosphoethanolamine + CO2 [RHEA:20828]
